Lysine degradation II

Organism: Ipomoea triloba
Source: Plant Reactome R-ITR-1119365

Inferred computationally, by protein orthology, from the curated rice pathway; names of forms and residue numbers follow that pathway's proteins.

Part of: Amino acid catabolism

Steps, following the curated links (steps without a link are placed after those that make their inputs):

Step 1: NADPH + L-Lys + alpha-ketoglutarate-----> SACN + H2O + NADP+
Inputs: 2OG [mitochondrial matrix] + L-Lys [mitochondrial matrix] + NADPH [mitochondrial matrix]
Outputs: H2O + NADP+ [mitochondrial matrix] + SACN [mitochondrial matrix]
Catalyst: LOC116022700 [mitochondrion], saccharopine dehydrogenase (NADP+, L-lysine-forming) activity (EC 1.5.1.8)
Where:
  2OG = 2-oxoglutarate(2-)
  L-Lys = L-lysinium(1+)
  SACN = L-saccharopinate(1-)

Step 2: Saccharopine ---> 2-aminoadipate-6-semialdehyde
Inputs: H2O + SACN [plastid] + NAD+ [plastid stroma]
Outputs: 2-aminoadipate-6-semialdehyde [plastid] + L-Glu [plastid stroma] + NADH [plastid stroma]
Catalyst: itb04g33130 [plastid], saccharopine dehydrogenase (NAD+, L-glutamate-forming) activity (EC 1.5.1.9)
Where:
  2-aminoadipate-6-semialdehyde = allysine
  L-Glu = L-glutamate(1-)

Step 3: 2-aminoadipate-6-semialdehyde + NAD + H2O ---> alpha-aminoadipate + NADH
Inputs: H2O + 2-aminoadipate-6-semialdehyde [mitochondrial matrix] + NAD+ [mitochondrial matrix]
Outputs: alpha-aminoadipate [mitochondrial matrix] + NADH [mitochondrial matrix]
Catalyst: Homologues of aminoadipate semialdehyde dehydrogenase [mitochondrial matrix], L-aminoadipate-semialdehyde dehydrogenase [NAD(P)+] activity (EC 1.2.1.31)
Where:
  alpha-aminoadipate = 2-aminoadipic acid
  Homologues of aminoadipate semialdehyde dehydrogenase = any of LOC116010431, LOC115996535

Step 4: 2-ketoadipate + lipoamide ---> S-glutaryldihydroliopamide + CO2
Inputs: 2-OA + LIPAM
Outputs: S-glutaryldihydrolipoamide + CO2
Location: mitochondrial matrix
Catalyst: Homologues of 2-oxoglutarate dehydrogenase E1 component, oxoglutarate dehydrogenase (succinyl-transferring) activity (EC 1.2.4.2)
Where:
  2-OA = 2-oxoadipate(2-)
  LIPAM = lipoamide
  S-glutaryldihydrolipoamide = S(8)-glutaryldihydrolipoamide
  Homologues of 2-oxoglutarate dehydrogenase E1 component = any of LOC116019355, LOC116001947, LOC116013989
Leads to: step 5

Step 5: S-glutaryldihydrolipoamide + succinyl-CoA ----> Glutaryl-CoA + S-succinyldihydrolipoamide
Inputs: S-glutaryldihydrolipoamide + SUCC-CoA
Outputs: S-succinyldihydrolipoamide + GL-CoA
Location: mitochondrial matrix
Catalyst: Homologues of 2-oxoglutarate dehydrogenase E2 component, dihydrolipoyllysine-residue succinyltransferase activity (EC 2.3.1.61)
Where:
  SUCC-CoA = succinyl-CoA(5-)
  S-succinyldihydrolipoamide = S(8)-succinyldihydrolipoamide
  GL-CoA = glutaryl-CoA(5-)
  Homologues of 2-oxoglutarate dehydrogenase E2 component = any of LOC116022967, LOC116004842

Participating genes (9): LOC115996535, LOC116001947, LOC116004842, LOC116010431, LOC116013989, LOC116019355, LOC116022700, LOC116022967, itb04g33130